RNA biosynthesis > transcriptional regulation > transcription factor (FRS/FRF)
Phyllostachys edulis, MapMan bin assignment (PLAZA 5.0)

Identifier: 15.5.44
Parent bin: RNA biosynthesis > transcriptional regulation

Genes assigned to this bin (63):
PH02Gene01783 PH02Gene02827 PH02Gene04034 PH02Gene06004 PH02Gene06160 PH02Gene06994 PH02Gene06995 PH02Gene07676 PH02Gene08353 PH02Gene10273 PH02Gene10593 PH02Gene12044 PH02Gene12697 PH02Gene13122 PH02Gene13124 PH02Gene13202 PH02Gene13458 PH02Gene14045 PH02Gene14046 PH02Gene14573 PH02Gene14810 PH02Gene16814 PH02Gene17364 PH02Gene20731 PH02Gene21265
PH02Gene21878 PH02Gene22683 PH02Gene23296 PH02Gene23389 PH02Gene23857 PH02Gene24992 PH02Gene25246 PH02Gene26452 PH02Gene26681 PH02Gene26864 PH02Gene27086 PH02Gene27497 PH02Gene27830 PH02Gene27831 PH02Gene28237 PH02Gene29409 PH02Gene30664 PH02Gene30676 PH02Gene31570 PH02Gene31770 PH02Gene32565 PH02Gene34053 PH02Gene35892 PH02Gene35895 PH02Gene36606
PH02Gene37064 PH02Gene37695 PH02Gene39935 PH02Gene44068 PH02Gene44097 PH02Gene44525 PH02Gene45589 PH02Gene47310 PH02Gene49373 PH02Gene49387 PH02Gene49958 PH02Gene50087 PH02Gene51240
